L-arginine degradation via ADI pathway in Actinocatenispora rupis

Class: Amino-acid degradation. Proteins placed by automatic annotation (unreviewed entries).

Sub-pathway: carbamoyl phosphate from L-arginine
Step 1 of 2: arginine deiminase (EC 3.5.3.6). Genes: arcA (Aru02nite_40130, A0A8J3NEY1)
  L-arginine + H2O = L-citrulline + NH4(+) [RHEA:19597]
